Clostridium_sp__KNHs209_SEED_model (LuisSoares/MMinte): Nicotinate and nicotinamide metabolism
Organism: Kineothrix alysoides
15 reactions and 15 genes.
The model file names no subsystems; reactions are grouped by the subsystem or pathway that their identifiers have in BiGG, VMH, KEGG or MetaCyc, so a group may be only a fragment of its pathway.

1. N-Ribosylnicotinamide:orthophosphate ribosyltransferase (rxn01646_c0), EC 2.4.2.1
   Phosphate + N-Ribosylnicotinamide <-> H+ + Nicotinamide + Ribose 1-phosphate  (cytosol_0)
   Genes: fig|1469948.3.peg.1259 or fig|1469948.3.peg.3951

2. Nicotinamide amidohydrolase (rxn00938_c0), EC 3.5.1.19, 3.5.1.4
   H2O + Nicotinamide -> NH3 + Niacin  (cytosol_0)
   Genes: fig|1469948.3.peg.1087

3. Nicotinate D-ribonucleoside:orthophosphate ribosyltransferase (rxn01647_c0), EC 2.4.2.1
   Phosphate + Nicotinate D-ribonucleoside <-> H+ + Niacin + Ribose 1-phosphate  (cytosol_0)
   Genes: fig|1469948.3.peg.1259

4. Nicotinate D ribonucleotide diphosphate phosphoribosyltransferase (rxn01265_c0), EC 2.4.2.11
   PPi + Nicotinate ribonucleotide <-> PRPP + Niacin  (cytosol_0)
   Genes: fig|1469948.3.peg.2694

5. Nicotinate nucleotide pyrophosphate phosphoribosyltransferase carboxylating (rxn02402_c0), EC 2.4.2.19
   H+ + PRPP + Quinolinate -> CO2 + PPi + Nicotinate ribonucleotide  (cytosol_0)
   Genes: fig|1469948.3.peg.3610

6. Nicotinamide-D-ribonucleotide amidohydrolase (rxn01669_c0), EC 3.5.1.42
   H2O + Nicotinamide ribonucleotide <-> NH3 + Nicotinate ribonucleotide  (cytosol_0)
   Genes: fig|1469948.3.peg.1919

7. ATP:nicotinamide-nucleotide adenylyltransferase (rxn02155_c0), EC 2.7.7.1, 2.7.7.18
   ATP + Nicotinate ribonucleotide <-> PPi + Deamido-NAD  (cytosol_0)
   Genes: fig|1469948.3.peg.1361 or fig|1469948.3.peg.3797 or fig|1469948.3.peg.1361

8. Deamido-NAD+:L-glutamine amido-ligase (AMP-forming) (rxn00190_c0), EC 6.3.5.1
   H2O + ATP + L-Glutamine + Deamido-NAD -> NAD + PPi + AMP + L-Glutamate + 2 H+  (cytosol_0)
   Genes: fig|1469948.3.peg.62

9. deamido NAD ammonia ligase AMP forming (rxn00138_c0), EC 6.3.1.5, 6.3.5.1
   ATP + NH3 + Deamido-NAD -> NAD + PPi + AMP + 2 H+  (cytosol_0)
   Genes: fig|1469948.3.peg.62

10. ATP:N-ribosylnicotinamide 5'-phosphotransferase (rxn01671_c0), EC 2.7.1.22
   ATP + N-Ribosylnicotinamide <-> ADP + H+ + Nicotinamide ribonucleotide  (cytosol_0)
   Genes: fig|1469948.3.peg.3481 or fig|1469948.3.peg.1549

11. ATP:nicotinamide-nucleotide adenylyltransferase (rxn00105_c0), EC 2.7.7.1, 2.7.7.18
   ATP + Nicotinamide ribonucleotide <-> NAD + PPi  (cytosol_0)
   Genes: fig|1469948.3.peg.3797 or fig|1469948.3.peg.1361

12. ATP:NAD+ 2'-phosphotransferase (rxn00077_c0), EC 2.7.1.23
   ATP + NAD <-> NADP + ADP + H+  (cytosol_0)
   Genes: fig|1469948.3.peg.1524

13. 2,6-dihydroxypseudooxynicotinehydrolase (rxn07346_c0), EC 3.7.1.-, 3.7.1.19
   H2O + 2,6-Dihydroxypseudooxynicotine <-> H+ + 2,6-Dihydroxypyridine + 4-Methylaminobutyrate  (cytosol_0)
   Genes: fig|1469948.3.peg.2079

14. L aspartate oxygen oxidoreductase (rxn00338_c0), EC 1.4.3.16
   O2 + L-Aspartate -> H2O2 + H+ + Iminoaspartate  (cytosol_0)
   Genes: fig|1469948.3.peg.3609

15. glycerone phosphate iminosuccinate alkyltransferase cyclizing (rxn02988_c0), EC 2.5.1.72
   Glycerone-phosphate + Iminoaspartate -> 2 H2O + Phosphate + Quinolinate  (cytosol_0)
   Genes: fig|1469948.3.peg.3608